Aminoacyl-tRNA synthetases in Lichenihabitans psoromatis PAMC 29148

Genome GCF_004323635.1 (Alphaproteobacteria); 22 of 26 orthologous groups present.

- AlaS, Alanyl-tRNA synthetase (COG0013; EC 6.1.1.7): EY713_RS20645 (WP_131118741.1, 893 aa)
  tRNA(Ala) + L-alanine + ATP = L-alanyl-tRNA(Ala) + AMP + diphosphate
- ArgS, Arginyl-tRNA synthetase (COG0018; EC 6.1.1.19): EY713_RS17040 (WP_131117095.1, 591 aa)
  tRNA(Arg) + L-arginine + ATP = L-arginyl-tRNA(Arg) + AMP + diphosphate
- AspS, Aspartyl-tRNA synthetase (COG0173; EC 6.1.1.12): EY713_RS17065 (WP_131119871.1, 597 aa)
  tRNA(Asp) + L-aspartate + ATP = L-aspartyl-tRNA(Asp) + AMP + diphosphate
- CysS, Cysteinyl-tRNA synthetase (COG0215; EC 6.1.1.16): EY713_RS17735 (WP_131117428.1, 461 aa)
  tRNA(Cys) + L-cysteine + ATP = L-cysteinyl-tRNA(Cys) + AMP + diphosphate
- GatA, Asp-tRNAAsn/Glu-tRNAGln amidotransferase A subunit or related amidase (COG0154; EC 6.3.5.7): EY713_RS03070 (WP_131113510.1, 458 aa), EY713_RS04660 (WP_131113781.1, 486 aa), EY713_RS12220 (WP_131115214.1, 473 aa), EY713_RS13265 (WP_131115544.1, 555 aa), EY713_RS17560 (WP_131117341.1, 494 aa), EY713_RS18540 (WP_131117862.1, 526 aa), EY713_RS19005 (WP_245572790.1, 468 aa), EY713_RS19010 (WP_210215284.1, 504 aa), EY713_RS20785 (WP_131120034.1, 445 aa), EY713_RS20840 (WP_131118811.1, 472 aa), EY713_RS23400 (WP_281015364.1, 150 aa)
  L-glutamyl-tRNA(Gln) + L-glutamine + ATP + H2O = L-glutaminyl-tRNA(Gln) + L-glutamate + ADP + phosphate + H(+)
- GatB, Asp-tRNAAsn/Glu-tRNAGln amidotransferase B subunit (COG0064): EY713_RS17550 (WP_131117339.1, 494 aa)
- GatC, Asp-tRNAAsn/Glu-tRNAGln amidotransferase C subunit (COG0721): EY713_RS17565 (WP_131117344.1, 95 aa)
- GlyS, Glycyl-tRNA synthetase beta subunit (COG0751; EC 6.1.1.14): EY713_RS14475 (WP_131115958.1, 683 aa)
  tRNA(Gly) + glycine + ATP = glycyl-tRNA(Gly) + AMP + diphosphate
- GlyQ, Glycyl-tRNA synthetase alpha subunit (COG0752; EC 6.1.1.14): EY713_RS14470 (WP_131115956.1, 311 aa)
  tRNA(Gly) + glycine + ATP = glycyl-tRNA(Gly) + AMP + diphosphate
- HisS, Histidyl-tRNA synthetase (COG0124; EC 6.1.1.21): EY713_RS14690 (WP_131116029.1, 503 aa)
  tRNA(His) + L-histidine + ATP = L-histidyl-tRNA(His) + AMP + diphosphate + H(+)
- IleS, Isoleucyl-tRNA synthetase (COG0060; EC 6.1.1.5): EY713_RS14675 (WP_131116023.1, 1015 aa)
  tRNA(Ile) + L-isoleucine + ATP = L-isoleucyl-tRNA(Ile) + AMP + diphosphate
- LeuS, Leucyl-tRNA synthetase (COG0495; EC 6.1.1.4): EY713_RS01325 (WP_131113209.1, 876 aa)
  tRNA(Leu) + L-leucine + ATP = L-leucyl-tRNA(Leu) + AMP + diphosphate
- LysS, Lysyl-tRNA synthetase (class I) (COG1384; EC 6.1.1.6): EY713_RS11655 (WP_131115015.1, 572 aa)
  tRNA(Lys) + L-lysine + ATP = L-lysyl-tRNA(Lys) + AMP + diphosphate
- MetG, Methionyl-tRNA synthetase (COG0143; EC 6.1.1.10): EY713_RS16260 (WP_131116719.1, 524 aa)
  tRNA(Met) + L-methionine + ATP = L-methionyl-tRNA(Met) + AMP + diphosphate
- PheS, Phenylalanyl-tRNA synthetase alpha subunit (COG0016; EC 6.1.1.20): EY713_RS01025 (WP_131113162.1, 360 aa)
  tRNA(Phe) + L-phenylalanine + ATP = L-phenylalanyl-tRNA(Phe) + AMP + diphosphate + H(+)
- PheT, Phenylalanyl-tRNA synthetase beta subunit (COG0072; EC 6.1.1.20): EY713_RS01020 (WP_131113161.1, 808 aa)
  tRNA(Phe) + L-phenylalanine + ATP = L-phenylalanyl-tRNA(Phe) + AMP + diphosphate + H(+)
- ProS, Prolyl-tRNA synthetase (COG0442; EC 6.1.1.15): EY713_RS17690 (WP_131117407.1, 447 aa)
  tRNA(Pro) + L-proline + ATP = L-prolyl-tRNA(Pro) + AMP + diphosphate
- SerS, Seryl-tRNA synthetase (COG0172; EC 6.1.1.11): EY713_RS08935 (WP_131114486.1, 311 aa), EY713_RS18045 (WP_131117601.1, 431 aa)
  (1) tRNA(Ser) + L-serine + ATP = L-seryl-tRNA(Ser) + AMP + diphosphate + H(+). (2) tRNA(Sec) + L-serine + ATP = L-seryl-tRNA(Sec) + AMP + diphosphate + H(+)
- TrpS, Tryptophanyl-tRNA synthetase (COG0180; EC 6.1.1.2): EY713_RS12100 (WP_131115175.1, 351 aa)
  tRNA(Trp) + L-tryptophan + ATP = L-tryptophyl-tRNA(Trp) + AMP + diphosphate + H(+)
- TyrS, Tyrosyl-tRNA synthetase (COG0162; EC 6.1.1.1): EY713_RS17510 (WP_131117315.1, 419 aa)
  tRNA(Tyr) + L-tyrosine + ATP = L-tyrosyl-tRNA(Tyr) + AMP + diphosphate + H(+)
- ThrS, Threonyl-tRNA synthetase (COG0441; EC 6.1.1.3): EY713_RS19085 (WP_131118143.1, 652 aa)
  tRNA(Thr) + L-threonine + ATP = L-threonyl-tRNA(Thr) + AMP + diphosphate + H(+)
- ValS, Valyl-tRNA synthetase (COG0525; EC 6.1.1.9): EY713_RS18455 (WP_210215283.1, 903 aa)
  tRNA(Val) + L-valine + ATP = L-valyl-tRNA(Val) + AMP + diphosphate
Not found in this genome: AsnS (COG0017), GRS1 (COG0423), LysU (COG1190), SepRS (COG2024)
